Gluconeogenesis in Pseudonocardia cypriaca

Class: Carbohydrate biosynthesis. Proteins placed by automatic annotation (unreviewed entries).

Member: phosphoenolpyruvate carboxykinase (GTP) (EC 4.1.1.32). Genes: pckG (FB388_7379, A0A543FQ26)
  oxaloacetate + GTP = phosphoenolpyruvate + GDP + CO2 [RHEA:10388]
Member: fructose-bisphosphatase (EC 3.1.3.11). Genes: FB388_6019 (A0A543FY61)
  beta-D-fructose 1,6-bisphosphate + H2O = beta-D-fructose 6-phosphate + phosphate [RHEA:11064]
Member: pyruvate, water dikinase (EC 2.7.9.2). Genes: FB388_1120 (A0A543GCF7)
  pyruvate + ATP + H2O = phosphoenolpyruvate + AMP + phosphate + 2 H(+) [RHEA:11364]
Member: glucose-6-phosphate isomerase (EC 5.3.1.9). Genes: pgi (FB388_2168, A0A543GFE8)
  alpha-D-glucose 6-phosphate = beta-D-fructose 6-phosphate [RHEA:11816]
Member: triose-phosphate isomerase (EC 5.3.1.1). Genes: tpiA (FB388_3140, A0A543GI33)
  D-glyceraldehyde 3-phosphate = dihydroxyacetone phosphate [RHEA:18585]
